Siroheme biosynthesis in Paraburkholderia sartisoli

Class: Porphyrin-containing compound metabolism. Proteins placed by automatic annotation (unreviewed entries).

Other members. Genes: SAMN05192564_102245 (A0A1H4CCU7)
